A KEGG organism pathway
Organism: Xylanimonas protaetiae (Prokaryotes > Bacteria > Actinomycetota > Xylanimonas)
The steps and any description are KEGG's general ones. This genome's genes are matched to them by orthology.

Genes
  ET471_11090: amino acid ABC transporter substrate-binding protein [K02424]
  ET471_15730: RNA polymerase sigma factor [K03086]

Name of this pathway: Flagellar assembly - Xylanimonas protaetiae
KEGG pathway xya02040
Class: Cellular Processes > Cell motility
